One subsystem of EMBL GEMs Alicyclobacillus acidocaldarius subsp acidocaldarius DSM 446, a genome-scale metabolic model of Alicyclobacillus acidocaldarius subsp acidocaldarius DSM 446: 6 reactions and 4 genes.
The model file names no subsystems; reactions are grouped by the subsystem or pathway that their identifiers have in BiGG, VMH, KEGG or MetaCyc, so a group may be only a fragment of its pathway.

1. Catechol 2 3 dioxygenase, EC 1.13.11.2
   O2 + Catechol -> 2-Hydroxymuconate semialdehyde  (cytosol)
   Genes: WP_012810933.1

2. 2 Hydroxymuconate semialdehyde, EC 1.2.1.85
   H2O + NAD+ + 2-Hydroxymuconate semialdehyde -> 3 H+ + NADH + 2-Hydroxymuconate  (cytosol)
   Genes: WP_041707439.1

3. 4 oxalocrotonate tautomerase, EC 5.3.2.6
   2-Hydroxymuconate <-> 4-oxalocrotonate  (cytosol)
   Genes: WP_012810935.1

4. 4 oxalocrotonate decarboxylase
   H+ + 4-oxalocrotonate -> CO2 + 2-Oxopent-4-enoate  (cytosol)

5. 2 hydroxymuconic semi aldehyde, EC 3.7.1.9
   H2O + 2-Hydroxymuconate semialdehyde -> Formate + 2 H+ + 2-Oxopent-4-enoate  (cytosol)
   Genes: WP_081442645.1

6. Toluene monooxygenase  pWW0, EC 1.14.13, 1.14.13.
   H+ + NADH + O2 + Toluene -> H2O + NAD+ + Benzyl alcohol  (cytosol)

Genes: WP_012810935.1, WP_012810933.1, WP_041707439.1, WP_081442645.1

Subsystem: Aromatic Compounds Degradation, Toluene Pathway